geranyl diphosphate biosynthesis

Organism: Zea mays Tzi8
Source: MaizeGDB_E2P2_Tzi8 E2P2 pathway table (computationally predicted pathway/genome database)

Identifier: PWY-5122
Synonyms: GPP biosynthesis
Pathway class: All-trans Polyprenyl Diphosphate Biosynthesis
Linked pathways: 3-methylbut-3-en-1-yl diphosphate -> methylerythritol phosphate pathway I
Evidence in the reference record: experimental

Summary (from the reference record of this pathway):
General Information: geranyl diphosphate (geranyl pyrophosphate, GPP) is the universal precursor of several classes of compounds, including the monoterpenes, a diverse group of compounds crucial for numerous biological roles. In plants monoterpenes are involved in defence against herbivores and pathogens, allelopathic interactions and pollination. Monoterpenes are also amongst the most important constituents of flavorings and fragrances for human consumption and can serve as therapeutic agents in human medicine (for review see [PMID 11069698]). GPP is produced by geranyl pyrophosphate synthases which catalyze the condensation of 3-methylbut-3-en-1-yl diphosphate (isopentenyl pyrophosphate, IPP) with prenyl diphosphate (dimethylallyl pyrophosphate, DMAPP) following a head-to-tail mechanism. In plants GPP is synthesized in plastids; IPP and DMAPP originate from the methylerythritol phosphate pathway I.

Reactions in order:
1. prenyl diphosphate + 3-methylbut-3-en-1-yl diphosphate => geranyl diphosphate + diphosphate (EC 2.5.1.1; GPPSYN-RXN)
   enzyme: dimethylallyltranstransferase, encoded by Zm00042ab110640, Zm00042ab340840

Genes (2): Zm00042ab110640, Zm00042ab340840
